A KEGG organism pathway
Organism: Aromatoleum aromaticum (Prokaryotes > Bacteria > Betaproteobacteria > Aromatoleum)
Derived from the reference map by orthology, which does not show that the pathway is active here.

[Reactions]
* 3-Hydroxy-3-(4-methylpent-3-en-1-yl)glutaryl-CoA => 7-Methyl-3-oxo-6-octenoyl-CoA. 3-Hydroxy-3-(4-methylpent-3-en-1-yl)glutaryl-CoA <=> 7-Methyl-3-oxo-6-octenoyl-CoA + Acetate (R08090, EC 4.1.3.4). Catalysed by hydroxymethylglutaryl-CoA lyase: hmgL (ebA4662).
* 7-Methyl-3-oxo-6-octenoyl-CoA => 5-Methylhex-4-enoyl-CoA. 7-Methyl-3-oxo-6-octenoyl-CoA + CoA <=> 5-Methylhex-4-enoyl-CoA + Acetyl-CoA (R08091, EC 2.3.1.16). Catalysed by acetyl-CoA acyltransferase: ebA2314, ditO (p2A394).
* (2E)-5-Methylhexa-2,4-dienoyl-CoA => 3-Hydroxy-5-methylhex-4-enoyl-CoA. (2E)-5-Methylhexa-2,4-dienoyl-CoA + H2O <=> 3-Hydroxy-5-methylhex-4-enoyl-CoA (R08093, EC 4.2.1.17). Catalysed by enoyl-CoA hydratase: c2A174, ech (ebA1321), paaF (ebA5732); 3-hydroxyacyl-CoA dehydrogenase / enoyl-CoA hydratase / 3-hydroxybutyryl-CoA epimerase: fadB (c1A208).
* 3-Hydroxy-5-methylhex-4-enoyl-CoA => 5-Methyl-3-oxo-4-hexenoyl-CoA. 3-Hydroxy-5-methylhex-4-enoyl-CoA + NAD+ <=> 5-Methyl-3-oxo-4-hexenoyl-CoA + NADH + H+ (R08094, EC 1.1.1.35). Catalysed by 3-hydroxyacyl-CoA dehydrogenase / enoyl-CoA hydratase / 3-hydroxybutyryl-CoA epimerase: fadB.
* 5-Methyl-3-oxo-4-hexenoyl-CoA => 3-Methylcrotonyl-CoA. 5-Methyl-3-oxo-4-hexenoyl-CoA + CoA <=> 3-Methylcrotonyl-CoA + Acetyl-CoA (R08095, EC 2.3.1.16). Catalysed by acetyl-CoA acyltransferase: ebA2314, ditO.
* cis-2-Methyl-5-isopropylhexa-2,5-dienoyl-CoA => 3-Hydroxy-2,6-dimethyl-5-methylene-heptanoyl-CoA. cis-2-Methyl-5-isopropylhexa-2,5-dienoyl-CoA + H2O <=> 3-Hydroxy-2,6-dimethyl-5-methylene-heptanoyl-CoA (R06411, EC 4.2.1.17). Catalysed by enoyl-CoA hydratase: c2A174, ech, paaF; 3-hydroxyacyl-CoA dehydrogenase / enoyl-CoA hydratase / 3-hydroxybutyryl-CoA epimerase: fadB.
* trans-2-Methyl-5-isopropylhexa-2,5-dienoyl-CoA => 3-Hydroxy-2,6-dimethyl-5-methylene-heptanoyl-CoA. trans-2-Methyl-5-isopropylhexa-2,5-dienoyl-CoA + H2O <=> 3-Hydroxy-2,6-dimethyl-5-methylene-heptanoyl-CoA (R06412, EC 4.2.1.17). Catalysed by enoyl-CoA hydratase: c2A174, ech, paaF; 3-hydroxyacyl-CoA dehydrogenase / enoyl-CoA hydratase / 3-hydroxybutyryl-CoA epimerase: fadB.

The pathway described above: Pinene, camphor and geraniol degradation - Aromatoleum aromaticum
KEGG pathway eba00907
Class: Metabolism > Metabolism of terpenoids and polyketides
